# Purine metabolism - Trametes versicolor
KEGG pathway tvs00230
Organism: Trametes versicolor (Eukaryotes > Fungi > Basidiomycetes > Agaricomycetes)
The steps and any description are KEGG's general ones. This genome's genes are matched to them by orthology.
Only part of this genome's gene assignments is listed here.
Class: Metabolism > Nucleotide metabolism

[Adenine ribonucleotide biosynthesis, IMP => ADP,ATP (module M00049, complete in this genome)]
1) IMP => N6-(1,2-Dicarboxyethyl)-AMP. GTP + IMP + L-Aspartate <=> GDP + Orthophosphate + N6-(1,2-Dicarboxyethyl)-AMP (R01135, EC 6.3.4.4). Catalysed by adenylosuccinate synthase: TRAVEDRAFT_57620.
2) N6-(1,2-Dicarboxyethyl)-AMP => AMP. N6-(1,2-Dicarboxyethyl)-AMP <=> Fumarate + AMP (R01083, EC 4.3.2.2). Catalysed by adenylosuccinate lyase: TRAVEDRAFT_170800.
3) AMP <=> ADP. ATP + AMP <=> 2 ADP (R00127, EC 2.7.4.3). Catalysed by adenylate kinase: TRAVEDRAFT_146611.
4) ADP <=> ATP. ATP + NDP <=> ADP + Nucleoside triphosphate (R00331, EC 2.7.4.6). Catalysed by nucleoside-diphosphate kinase: TRAVEDRAFT_28124.

[Deoxyribonucleotide biosynthesis, ADP/GDP/CDP/UDP => dATP/dGTP/dCTP/dUTP (module M00053, complete in this genome)]
1) ADP => dADP. dADP + Thioredoxin disulfide + H2O <=> Thioredoxin + ADP (R02017, EC 1.17.4.1). Catalysed by ribonucleoside-diphosphate reductase subunit M1: TRAVEDRAFT_28460, TRAVEDRAFT_41085; ribonucleoside-diphosphate reductase subunit M2: TRAVEDRAFT_137477, TRAVEDRAFT_63110, TRAVEDRAFT_69658.
2) dADP <=> dATP. ATP + dADP <=> ADP + dATP (R01137, EC 2.7.4.6). Catalysed by nucleoside-diphosphate kinase: TRAVEDRAFT_28124.
3) New starting compound: GDP => dGDP. dGDP + Thioredoxin disulfide + H2O <=> GDP + Thioredoxin (R02019, EC 1.17.4.1). Catalysed by ribonucleoside-diphosphate reductase subunit M1: TRAVEDRAFT_28460, TRAVEDRAFT_41085; ribonucleoside-diphosphate reductase subunit M2: TRAVEDRAFT_137477, TRAVEDRAFT_63110, TRAVEDRAFT_69658.
4) dGDP <=> dGTP. ATP + dGDP <=> ADP + dGTP (R01857, EC 2.7.4.6). Catalysed by nucleoside-diphosphate kinase: TRAVEDRAFT_28124.
5) New starting compound: CDP => dCDP. dCDP + Thioredoxin disulfide + H2O <=> Thioredoxin + CDP (R02024, EC 1.17.4.1). Catalysed by ribonucleoside-diphosphate reductase subunit M1: TRAVEDRAFT_28460, TRAVEDRAFT_41085; ribonucleoside-diphosphate reductase subunit M2: TRAVEDRAFT_137477, TRAVEDRAFT_63110, TRAVEDRAFT_69658.
6) dCDP => dCTP. ATP + dCDP <=> ADP + dCTP (R02326, EC 2.7.4.6). Catalysed by nucleoside-diphosphate kinase: TRAVEDRAFT_28124.
7) New starting compound: UDP => dUDP. dUDP + Thioredoxin disulfide + H2O <=> Thioredoxin + UDP (R02018, EC 1.17.4.1). Catalysed by ribonucleoside-diphosphate reductase subunit M1: TRAVEDRAFT_28460, TRAVEDRAFT_41085; ribonucleoside-diphosphate reductase subunit M2: TRAVEDRAFT_137477, TRAVEDRAFT_63110, TRAVEDRAFT_69658.
8) dUDP => dUTP. ATP + dUDP <=> ADP + dUTP (R02331, EC 2.7.4.6). Catalysed by nucleoside-diphosphate kinase: TRAVEDRAFT_28124.

[Guanine ribonucleotide biosynthesis, IMP => GDP,GTP (module M00050, partly present)]
1) IMP => Xanthosine 5'-phosphate. IMP + NAD+ + H2O <=> Xanthosine 5'-phosphate + NADH + H+ (R01130, EC 1.1.1.205). Catalysed by IMP dehydrogenase: TRAVEDRAFT_144891.
2) Xanthosine 5'-phosphate => GMP. Reaction R01230 or R01231.
3) GMP <=> GDP. Reaction R00332.
4) GDP <=> GTP. ATP + GDP <=> ADP + GTP (R00330, EC 2.7.4.6). Catalysed by nucleoside-diphosphate kinase: TRAVEDRAFT_28124.

[Guanine ribonucleotide degradation, GMP => Urate (module M00959, partly present)]
1) GMP => Guanosine. GMP + H2O <=> Guanosine + Orthophosphate (R01227, EC 3.1.3.5). Catalysed by 5'-nucleotidase: TRAVEDRAFT_165543; 5'/3'-nucleotidase: TRAVEDRAFT_165641, TRAVEDRAFT_59656.
2) Guanosine <=> Guanine. Reaction R02147.
3) Guanine => Xanthine. Guanine + H2O <=> Xanthine + Ammonia (R01676, EC 3.5.4.3). Catalysed by guanine deaminase: TRAVEDRAFT_120573.
4) Xanthine => Urate. Reaction R02103 or R02107.

[Further reactions]
  5-Phospho-alpha-D-ribose 1-diphosphate + L-Glutamine => 5-Phosphoribosylamine. 5-Phosphoribosylamine + Diphosphate + L-Glutamate <=> L-Glutamine + 5-Phospho-alpha-D-ribose 1-diphosphate + H2O (R01072, EC 2.4.2.14). Catalysed by amidophosphoribosyltransferase: TRAVEDRAFT_176001.
  Aminoimidazole ribotide <=> 1-(5-Phospho-D-ribosyl)-5-amino-4-imidazolecarboxylate. 1-(5-Phospho-D-ribosyl)-5-amino-4-imidazolecarboxylate <=> Aminoimidazole ribotide + CO2 (R04209, EC 4.1.1.21). Catalysed by phosphoribosylaminoimidazole carboxylase: TRAVEDRAFT_144724.
  1-(5'-Phosphoribosyl)-5-amino-4-(N-succinocarboxamide)-imidazole <=> 1-(5'-Phosphoribosyl)-5-amino-4-imidazolecarboxamide. 1-(5'-Phosphoribosyl)-5-amino-4-(N-succinocarboxamide)-imidazole <=> Fumarate + 1-(5'-Phosphoribosyl)-5-amino-4-imidazolecarboxamide (R04559, EC 4.3.2.2). Catalysed by adenylosuccinate lyase: TRAVEDRAFT_170800.
  1-(5'-Phosphoribosyl)-5-amino-4-imidazolecarboxamide => 1-(5'-Phosphoribosyl)-5-formamido-4-imidazolecarboxamide. 10-Formyltetrahydrofolate + 1-(5'-Phosphoribosyl)-5-amino-4-imidazolecarboxamide <=> Tetrahydrofolate + 1-(5'-Phosphoribosyl)-5-formamido-4-imidazolecarboxamide (R04560, EC 2.1.2.3). Catalysed by phosphoribosylaminoimidazolecarboxamide formyltransferase / IMP cyclohydrolase: TRAVEDRAFT_28989.
  1-(5'-Phosphoribosyl)-5-formamido-4-imidazolecarboxamide <=> IMP. IMP + H2O <=> 1-(5'-Phosphoribosyl)-5-formamido-4-imidazolecarboxamide (R01127, EC 3.5.4.10). Catalysed by phosphoribosylaminoimidazolecarboxamide formyltransferase / IMP cyclohydrolase: TRAVEDRAFT_28989.
  IMP => Inosine. IMP + H2O <=> Inosine + Orthophosphate (R01126, EC 3.1.3.5). Catalysed by 5'-nucleotidase: TRAVEDRAFT_165543; 5'/3'-nucleotidase: TRAVEDRAFT_165641, TRAVEDRAFT_59656.
  AMP => Adenosine. AMP + H2O <=> Adenosine + Orthophosphate (R00183, EC 3.1.3.5). Catalysed by 5'-nucleotidase: TRAVEDRAFT_165543; 5'/3'-nucleotidase: TRAVEDRAFT_165641, TRAVEDRAFT_59656.
  Adenosine => Inosine. Adenosine + H2O <=> Inosine + Ammonia (R01560, EC 3.5.4.4). Catalysed by adenosine deaminase CECR1: TRAVEDRAFT_136890, TRAVEDRAFT_157025, TRAVEDRAFT_61517.
  Urate => 5-Hydroxyisourate. Urate + Oxygen + H2O <=> 5-Hydroxyisourate + Hydrogen peroxide (R02106, EC 1.7.3.3). Catalysed by urate oxidase: TRAVEDRAFT_156281.
  5-Hydroxyisourate => 5-Hydroxy-2-oxo-4-ureido-2,5-dihydro-1H-imidazole-5-carboxylate. 5-Hydroxyisourate + H2O <=> 5-Hydroxy-2-oxo-4-ureido-2,5-dihydro-1H-imidazole-5-carboxylate (R06601, EC 3.5.2.17). Catalysed by 5-hydroxyisourate hydrolase: TRAVEDRAFT_110183.
  (S)-Allantoin <=> Allantoate. (S)-Allantoin + H2O <=> Allantoate (R02425, EC 3.5.2.5). Catalysed by allantoinase: TRAVEDRAFT_30298.
  D-Ribose 5-phosphate => 5-Phospho-alpha-D-ribose 1-diphosphate. ATP + D-Ribose 5-phosphate <=> AMP + 5-Phospho-alpha-D-ribose 1-diphosphate (R01049, EC 2.7.6.1). Catalysed by ribose-phosphate pyrophosphokinase: TRAVEDRAFT_120502, TRAVEDRAFT_25760.
  1-(5'-Phosphoribosyl)-5-amino-4-imidazolecarboxamide <=> 5-Amino-4-imidazolecarboxyamide. 1-(5'-Phosphoribosyl)-5-amino-4-imidazolecarboxamide + Diphosphate <=> 5-Amino-4-imidazolecarboxyamide + 5-Phospho-alpha-D-ribose 1-diphosphate (R04378, EC 2.4.2.7). Catalysed by adenine phosphoribosyltransferase: TRAVEDRAFT_35205.
  dAMP <=> dADP. ATP + dAMP <=> ADP + dADP (R01547, EC 2.7.4.3). Catalysed by adenylate kinase: TRAVEDRAFT_146611.
  dAMP <=> Deoxyadenosine. dAMP + H2O <=> Deoxyadenosine + Orthophosphate (R02088, EC 3.1.3.5, 3.1.3.89). Catalysed by 5'-nucleotidase: TRAVEDRAFT_165543; 5'/3'-nucleotidase: TRAVEDRAFT_165641, TRAVEDRAFT_59656; 5'-deoxynucleotidase: TRAVEDRAFT_167858.
  Deoxyadenosine => Deoxyinosine. Deoxyadenosine + H2O <=> Deoxyinosine + Ammonia (R02556, EC 3.5.4.4). Catalysed by adenosine deaminase CECR1: TRAVEDRAFT_136890, TRAVEDRAFT_157025, TRAVEDRAFT_61517.
  AMP <=> Adenine. AMP + Diphosphate <=> Adenine + 5-Phospho-alpha-D-ribose 1-diphosphate (R00190, EC 2.4.2.7). Catalysed by adenine phosphoribosyltransferase: TRAVEDRAFT_35205.
  Xanthosine 5'-phosphate => Xanthosine. Xanthosine 5'-phosphate + H2O <=> Xanthosine + Orthophosphate (R02719, EC 3.1.3.5). Catalysed by 5'-nucleotidase: TRAVEDRAFT_165543; 5'/3'-nucleotidase: TRAVEDRAFT_165641, TRAVEDRAFT_59656.
  Urea => HCO3- + Ammonia. Urea + 2 H2O <=> HCO3- + 2 Ammonia (R13420, EC 3.5.1.5). Catalysed by urease: TRAVEDRAFT_29473.
  ADP => AMP. ADP + H2O <=> AMP + Orthophosphate (R00122, EC 3.6.1.5). Catalysed by Golgi apyrase: TRAVEDRAFT_145439.
  ATP => ADP. ATP + H2O <=> ADP + Orthophosphate (R00086, EC 3.6.1.5). Catalysed by Golgi apyrase: TRAVEDRAFT_145439.
  GDP => GMP. GDP + H2O <=> GMP + Orthophosphate (R00328, EC 3.6.1.5). Catalysed by Golgi apyrase: TRAVEDRAFT_145439.
  dGMP <=> Deoxyguanosine. dGMP + H2O <=> Deoxyguanosine + Orthophosphate (R01968, EC 3.1.3.5, 3.1.3.89). Catalysed by 5'-nucleotidase: TRAVEDRAFT_165543; 5'/3'-nucleotidase: TRAVEDRAFT_165641, TRAVEDRAFT_59656; 5'-deoxynucleotidase: TRAVEDRAFT_167858.
  N6-Succino-2-amino-2'-deoxyadenylate => dZMP. N6-Succino-2-amino-2'-deoxyadenylate <=> dZMP + Fumarate (R12851, EC 4.3.2.2). Catalysed by adenylosuccinate lyase: TRAVEDRAFT_170800.
  dZDP => dZTP. dZDP + ATP <=> dZTP + ADP (R12853, EC 2.7.4.6). Catalysed by nucleoside-diphosphate kinase: TRAVEDRAFT_28124.
  GTP => GDP. GTP + H2O <=> GDP + Orthophosphate (R00335, EC 3.6.1.5). Catalysed by Golgi apyrase: TRAVEDRAFT_145439.
  P1,P3-Bis(5'-adenosyl) triphosphate => ADP. P1,P3-Bis(5'-adenosyl) triphosphate + H2O <=> ADP + AMP (R00187, EC 3.6.1.29). Catalysed by bis(5'-adenosyl)-triphosphatase: TRAVEDRAFT_42275.
  ITP => IDP. ITP + H2O <=> IDP + Orthophosphate (R00719, EC 3.6.1.5). Catalysed by Golgi apyrase: TRAVEDRAFT_145439.
  IDP <=> ITP. ATP + IDP <=> ADP + ITP (R00722, EC 2.7.4.6). Catalysed by nucleoside-diphosphate kinase: TRAVEDRAFT_28124.
  IDP => IMP. IDP + H2O <=> IMP + Orthophosphate (R00961, EC 3.6.1.5). Catalysed by Golgi apyrase: TRAVEDRAFT_145439.
  alpha-D-Ribose 1-phosphate <=> D-Ribose 5-phosphate (R01057, EC 5.4.2.2). Catalysed by phosphoglucomutase: TRAVEDRAFT_157183.
  dIDP <=> dITP. ATP + dIDP <=> ADP + dITP (R03530, EC 2.7.4.6). Catalysed by nucleoside-diphosphate kinase: TRAVEDRAFT_28124.
  3'-AMP => Adenosine. 3'-AMP + H2O <=> Adenosine + Orthophosphate (R01562, EC 3.1.3.6). Catalysed by 5'/3'-nucleotidase: TRAVEDRAFT_165641, TRAVEDRAFT_59656.
  Guanosine 3'-phosphate => Guanosine. Guanosine 3'-phosphate + H2O <=> Guanosine + Orthophosphate (R02148, EC 3.1.3.6). Catalysed by 5'/3'-nucleotidase: TRAVEDRAFT_165641, TRAVEDRAFT_59656.
  Sulfate => Adenylyl sulfate. ATP + Sulfate <=> Diphosphate + Adenylyl sulfate (R00529, EC 2.7.7.4). Catalysed by sulfate adenylyltransferase: TRAVEDRAFT_26633.
  Adenylyl sulfate => 3'-Phosphoadenylyl sulfate. ATP + Adenylyl sulfate <=> ADP + 3'-Phosphoadenylyl sulfate (R00509, EC 2.7.1.25). Catalysed by adenylylsulfate kinase: TRAVEDRAFT_26376.

[Modules complete in this genome]
  De novo purine biosynthesis, PRPP + glutamine => IMP (M00048)
  Adenine ribonucleotide biosynthesis, IMP => ADP,ATP (M00049)
  Deoxyribonucleotide biosynthesis, ADP/GDP/CDP/UDP => dATP/dGTP/dCTP/dUTP (M00053)
  PRPP biosynthesis, ribose-5P => PRPP (M00005)
